Degradation of flavonoids - Methylomonas methanica
KEGG pathway mmt00946
Organism: Methylomonas methanica (Prokaryotes > Bacteria > other Gammaproteobacteria > Methylomonas)
Projected from a reference pathway through KEGG orthologs, so not all of it need apply to this organism.
Class: Metabolism > Biosynthesis of other secondary metabolites

Reactions
- Daidzin => Daidzein. Daidzin + H2O <=> Daidzein + beta-D-Glucose (R13051, EC 3.2.1.21). Catalysed by beta-glucosidase: Metme_3603.
- Genistin => Genistein. Genistin + H2O <=> Genistein + beta-D-Glucose (R13052, EC 3.2.1.21). Catalysed by beta-glucosidase: Metme_3603.
- Isoquercitrin => Quercetin. Isoquercitrin + H2O <=> Quercetin + beta-D-Glucose (R13065, EC 3.2.1.21). Catalysed by beta-glucosidase: Metme_3603.
- Naringenin 7-O-beta-D-glucoside => Naringenin. Naringenin 7-O-beta-D-glucoside + H2O <=> Naringenin + beta-D-Glucose (R13081, EC 3.2.1.21). Catalysed by beta-glucosidase: Metme_3603.
